Path2Models BMID000000141432: Other types of O-glycan biosynthesis
Organism: Cyanidioschyzon merolae strain 10D
1 reaction and 2 genes.
The model assigns no subsystems; reactions are grouped by the KEGG pathway of their KEGG reaction, so a group may be only a fragment of its pathway. Arrows are two-way because the pipeline did not curate directions.

reaction | equation | compartment | EC | gene rule | PMID
MNXR48822_i | Dolichyl phosphate D-mannose + Protein serine <=> MNXM7893 + Dolichyl phosphate | intracellular | 2.4.1.109 | CYME_CMJ319C [CMJ319C] or CYME_CMR221C [CMR221C] | -

Genes: CYME_CMJ319C, CYME_CMR221C